# Lct
Organism: Rattus norvegicus (translated from human by orthology)
Evidence: text mining, prediction, high-throughput screens or automatic expansion of pathway diagrams; not curated as such by hand
Identifier: A9CMC8

Text-mined or predicted regulation:
1. A6HC66 induces transcription of Lct [GEREDB; PMID 11825065]
2. Eno1-ps1 induces transcription of Lct [ExTRI; PMID 15794924]
3. Eno1-ps20 induces transcription of Lct [ExTRI; PMID 15794924]
4. Gtf3a induces transcription of Lct [ExTRI; PMID 3292524]
5. Nr1i2 (Nuclear receptor subfamily 1 group I member 2) induces transcription of Lct [ExTRI; PMID 12851153]
6. Tbpl1 induces transcription of Lct [ExTRI; PMID 3277329]
7. Ybx3 induces transcription of Lct [ExTRI; PMID 10913087]
8. Zfp160 induces transcription of Lct [ExTRI; PMID 12367739]
9. Transcription factors without a cited paper, each regulates transcription of Lct: A0A8I5ZMQ8, Egr1, Ets1 [PAZAR, DoRothEA confidence D]